One subsystem of Path2Models BMID000000140910, a genome-scale metabolic model of Physcomitrella patens subsp. patens: 1 reaction and 2 genes.
The model assigns no subsystems; reactions are grouped by the KEGG pathway of their KEGG reaction, so a group may be only a fragment of its pathway. Arrows are two-way because the pipeline did not curate directions.

1. (S)-3-Hydroxybutanoyl-CoA hydro-lyase, EC 4.2.1.-, 4.2.1.116, 4.2.1.17, 4.2.1.55
   H2O + crotonoyl-CoA(4-) <=> (S)-3-hydroxybutanoyl-CoA(4-)  (intracellular)
   Genes: PHYPADRAFT_129343 or PHYPADRAFT_143267

Genes: PHYPADRAFT_129343, PHYPADRAFT_143267

Subsystem: Aminobenzoate degradation